Folate transport and metabolism - Lactobacillus mulieris
KEGG pathway lmul04981
Organism: Lactobacillus mulieris (Prokaryotes > Bacteria > Bacilli > Lactobacillus)
The steps and any description are KEGG's general ones. This genome's genes are matched to them by orthology.
Only part of this genome's gene assignments is listed here.
Class: Organismal Systems > Digestive system

Genes:
PUW59_05020: dihydrofolate reductase [K00287; EC 1.5.1.3]
PUW59_05025: thymidylate synthase [K00560; EC 2.1.1.45]
PUW59_07465: serine hydroxymethyltransferase [K00600; EC 2.1.2.1]
PUW59_02515: 5-formyltetrahydrofolate cyclo-ligase [K01934; EC 6.3.3.2]
